A KEGG organism pathway
Organism: Drosophila persimilis (Eukaryotes > Animals > Insects > Diptera)
Derived from the reference map by orthology, which does not show that the pathway is active here.

## Reactions
(1R,2S)-Naphthalene 1,2-oxide => (1R)-Hydroxy-(2R)-glutathionyl-1,2-dihydronaphthalene. (1R,2S)-Naphthalene 1,2-oxide + Glutathione <=> (1R)-Hydroxy-(2R)-glutathionyl-1,2-dihydronaphthalene (R07002, EC 2.5.1.18). Catalysed by glutathione S-transferase: GstD1 (6598612), 6598611, 6592320, GstO1 (6601432), GstE12 (6592353), GstE11 (6592904), 6593094, 6592322, gfzf (6594397), GstT4 (6601765), Mgstl (6597893), GstE13 (6592850), GstE2 (6592319), GstE4 (6592321), 6592323, GstE9 (6592324), GstE10 (6592884), GstE1 (6592318), GstT3 (6599375), 6598610, 6598613, 6598615, 6598616, GstD11 (6598618), 6600403, 6600404, GstE14 (6590380); prostaglandin-H2 D-isomerase / glutathione transferase: GstS1 (6592395).
1,2-Dihydronaphthalene-1,2-diol => Naphthalene-1,2-diol. 1,2-Dihydronaphthalene-1,2-diol + NADP+ <=> Naphthalene-1,2-diol + NADPH + H+ (R07015, EC 1.3.1.20). Catalysed by dihydrodiol dehydrogenase / D-xylose 1-dehydrogenase (NADP): 6589434, 6589435, 6589241.
(1S,2R)-Naphthalene 1,2-oxide => (1R)-Glutathionyl-(2R)-hydroxy-1,2-dihydronaphthalene. (1S,2R)-Naphthalene 1,2-oxide + Glutathione <=> (1R)-Glutathionyl-(2R)-hydroxy-1,2-dihydronaphthalene (R07003, EC 2.5.1.18). Catalysed by glutathione S-transferase: GstD1, 6598611, 6592320, GstO1, GstE12, GstE11, 6593094, 6592322, gfzf, GstT4, Mgstl, GstE13, GstE2, GstE4, 6592323, GstE9, GstE10, GstE1, GstT3, 6598610, 6598613, 6598615, 6598616, GstD11, 6600403, 6600404, GstE14; prostaglandin-H2 D-isomerase / glutathione transferase: GstS1.
(1S,2R)-Naphthalene 1,2-oxide => (1S)-Hydroxy-(2S)-glutathionyl-1,2-dihydronaphthalene. (1S,2R)-Naphthalene 1,2-oxide + Glutathione <=> (1S)-Hydroxy-(2S)-glutathionyl-1,2-dihydronaphthalene (R07004, EC 2.5.1.18). Catalysed by glutathione S-transferase: GstD1, 6598611, 6592320, GstO1, GstE12, GstE11, 6593094, 6592322, gfzf, GstT4, Mgstl, GstE13, GstE2, GstE4, 6592323, GstE9, GstE10, GstE1, GstT3, 6598610, 6598613, 6598615, 6598616, GstD11, 6600403, 6600404, GstE14; prostaglandin-H2 D-isomerase / glutathione transferase: GstS1.
1-Nitronaphthalene-7,8-oxide => 1-Nitro-7-hydroxy-8-glutathionyl-7,8-dihydronaphthalene. 1-Nitronaphthalene-7,8-oxide + Glutathione <=> 1-Nitro-7-hydroxy-8-glutathionyl-7,8-dihydronaphthalene (R07023, EC 2.5.1.18). Catalysed by glutathione S-transferase: GstD1, 6598611, 6592320, GstO1, GstE12, GstE11, 6593094, 6592322, gfzf, GstT4, Mgstl, GstE13, GstE2, GstE4, 6592323, GstE9, GstE10, GstE1, GstT3, 6598610, 6598613, 6598615, 6598616, GstD11, 6600403, 6600404, GstE14; prostaglandin-H2 D-isomerase / glutathione transferase: GstS1.
1-Nitronaphthalene-7,8-oxide => 1-Nitro-7-glutathionyl-8-hydroxy-7,8-dihydronaphthalene. 1-Nitronaphthalene-7,8-oxide + Glutathione <=> 1-Nitro-7-glutathionyl-8-hydroxy-7,8-dihydronaphthalene (R07024, EC 2.5.1.18). Catalysed by glutathione S-transferase: GstD1, 6598611, 6592320, GstO1, GstE12, GstE11, 6593094, 6592322, gfzf, GstT4, Mgstl, GstE13, GstE2, GstE4, 6592323, GstE9, GstE10, GstE1, GstT3, 6598610, 6598613, 6598615, 6598616, GstD11, 6600403, 6600404, GstE14; prostaglandin-H2 D-isomerase / glutathione transferase: GstS1.
1-Nitronaphthalene-5,6-oxide => 1-Nitro-5-hydroxy-6-glutathionyl-5,6-dihydronaphthalene. 1-Nitronaphthalene-5,6-oxide + Glutathione <=> 1-Nitro-5-hydroxy-6-glutathionyl-5,6-dihydronaphthalene (R07025, EC 2.5.1.18). Catalysed by glutathione S-transferase: GstD1, 6598611, 6592320, GstO1, GstE12, GstE11, 6593094, 6592322, gfzf, GstT4, Mgstl, GstE13, GstE2, GstE4, 6592323, GstE9, GstE10, GstE1, GstT3, 6598610, 6598613, 6598615, 6598616, GstD11, 6600403, 6600404, GstE14; prostaglandin-H2 D-isomerase / glutathione transferase: GstS1.
1-Nitronaphthalene-5,6-oxide => 1-Nitro-5-glutathionyl-6-hydroxy-5,6-dihydronaphthalene. 1-Nitronaphthalene-5,6-oxide + Glutathione <=> 1-Nitro-5-glutathionyl-6-hydroxy-5,6-dihydronaphthalene (R07026, EC 2.5.1.18). Catalysed by glutathione S-transferase: GstD1, 6598611, 6592320, GstO1, GstE12, GstE11, 6593094, 6592322, gfzf, GstT4, Mgstl, GstE13, GstE2, GstE4, 6592323, GstE9, GstE10, GstE1, GstT3, 6598610, 6598613, 6598615, 6598616, GstD11, 6600403, 6600404, GstE14; prostaglandin-H2 D-isomerase / glutathione transferase: GstS1.
Bromobenzene-3,4-oxide => 3,4-Dihydro-3-hydroxy-4-S-glutathionyl bromobenzene. Bromobenzene-3,4-oxide + Glutathione <=> 3,4-Dihydro-3-hydroxy-4-S-glutathionyl bromobenzene (R07069, EC 2.5.1.18). Catalysed by glutathione S-transferase: GstD1, 6598611, 6592320, GstO1, GstE12, GstE11, 6593094, 6592322, gfzf, GstT4, Mgstl, GstE13, GstE2, GstE4, 6592323, GstE9, GstE10, GstE1, GstT3, 6598610, 6598613, 6598615, 6598616, GstD11, 6600403, 6600404, GstE14; prostaglandin-H2 D-isomerase / glutathione transferase: GstS1.
Bromobenzene-2,3-oxide => 2,3-Dihydro-2-S-glutathionyl-3-hydroxy bromobenzene. Bromobenzene-2,3-oxide + Glutathione <=> 2,3-Dihydro-2-S-glutathionyl-3-hydroxy bromobenzene (R07070, EC 2.5.1.18). Catalysed by glutathione S-transferase: GstD1, 6598611, 6592320, GstO1, GstE12, GstE11, 6593094, 6592322, gfzf, GstT4, Mgstl, GstE13, GstE2, GstE4, 6592323, GstE9, GstE10, GstE1, GstT3, 6598610, 6598613, 6598615, 6598616, GstD11, 6600403, 6600404, GstE14; prostaglandin-H2 D-isomerase / glutathione transferase: GstS1.
Benzo[a]pyrene-7,8-dihydrodiol => 7,8-Dihydro-7-hydroxy-8-S-glutathionyl-benzo[a]pyrene. Benzo[a]pyrene-7,8-dihydrodiol + Glutathione <=> 7,8-Dihydro-7-hydroxy-8-S-glutathionyl-benzo[a]pyrene + H2O (R07084, EC 2.5.1.18). Catalysed by glutathione S-transferase: GstD1, 6598611, 6592320, GstO1, GstE12, GstE11, 6593094, 6592322, gfzf, GstT4, Mgstl, GstE13, GstE2, GstE4, 6592323, GstE9, GstE10, GstE1, GstT3, 6598610, 6598613, 6598615, 6598616, GstD11, 6600403, 6600404, GstE14; prostaglandin-H2 D-isomerase / glutathione transferase: GstS1.
Benzo[a]pyrene-4,5-oxide => 4,5-Dihydro-4-hydroxy-5-S-glutathionyl-benzo[a]pyrene. Benzo[a]pyrene-4,5-oxide + Glutathione <=> 4,5-Dihydro-4-hydroxy-5-S-glutathionyl-benzo[a]pyrene (R07083, EC 2.5.1.18). Catalysed by glutathione S-transferase: GstD1, 6598611, 6592320, GstO1, GstE12, GstE11, 6593094, 6592322, gfzf, GstT4, Mgstl, GstE13, GstE2, GstE4, 6592323, GstE9, GstE10, GstE1, GstT3, 6598610, 6598613, 6598615, 6598616, GstD11, 6600403, 6600404, GstE14; prostaglandin-H2 D-isomerase / glutathione transferase: GstS1.
2,2-Dichloroacetaldehyde => S-(2,2-Dichloro-1-hydroxy)ethyl glutathione. 2,2-Dichloroacetaldehyde + Glutathione <=> S-(2,2-Dichloro-1-hydroxy)ethyl glutathione (R07091, EC 2.5.1.18). Catalysed by glutathione S-transferase: GstD1, 6598611, 6592320, GstO1, GstE12, GstE11, 6593094, 6592322, gfzf, GstT4, Mgstl, GstE13, GstE2, GstE4, 6592323, GstE9, GstE10, GstE1, GstT3, 6598610, 6598613, 6598615, 6598616, GstD11, 6600403, 6600404, GstE14; prostaglandin-H2 D-isomerase / glutathione transferase: GstS1.
1,1-Dichloroethylene epoxide => 2-(S-Glutathionyl)acetyl chloride. 1,1-Dichloroethylene epoxide + Glutathione <=> 2-(S-Glutathionyl)acetyl chloride + Hydrochloric acid (R07092, EC 2.5.1.18). Catalysed by glutathione S-transferase: GstD1, 6598611, 6592320, GstO1, GstE12, GstE11, 6593094, 6592322, gfzf, GstT4, Mgstl, GstE13, GstE2, GstE4, 6592323, GstE9, GstE10, GstE1, GstT3, 6598610, 6598613, 6598615, 6598616, GstD11, 6600403, 6600404, GstE14; prostaglandin-H2 D-isomerase / glutathione transferase: GstS1.
2-(S-Glutathionyl)acetyl chloride => 2-(S-Glutathionyl)acetyl glutathione. 2-(S-Glutathionyl)acetyl chloride + Glutathione <=> 2-(S-Glutathionyl)acetyl glutathione + Hydrochloric acid (R07094, EC 2.5.1.18). Catalysed by glutathione S-transferase: GstD1, 6598611, 6592320, GstO1, GstE12, GstE11, 6593094, 6592322, gfzf, GstT4, Mgstl, GstE13, GstE2, GstE4, 6592323, GstE9, GstE10, GstE1, GstT3, 6598610, 6598613, 6598615, 6598616, GstD11, 6600403, 6600404, GstE14; prostaglandin-H2 D-isomerase / glutathione transferase: GstS1.
Chloroacetyl chloride => S-(2-Chloroacetyl)glutathione. Chloroacetyl chloride + Glutathione <=> S-(2-Chloroacetyl)glutathione + Hydrochloric acid (R07093, EC 2.5.1.18). Catalysed by glutathione S-transferase: GstD1, 6598611, 6592320, GstO1, GstE12, GstE11, 6593094, 6592322, gfzf, GstT4, Mgstl, GstE13, GstE2, GstE4, 6592323, GstE9, GstE10, GstE1, GstT3, 6598610, 6598613, 6598615, 6598616, GstD11, 6600403, 6600404, GstE14; prostaglandin-H2 D-isomerase / glutathione transferase: GstS1.
Chloral hydrate => Trichloroethanol. Chloral hydrate + NADH + H+ <=> Trichloroethanol + NAD+ + H2O (R07105, EC 1.1.1.1). Catalysed by alcohol dehydrogenase: 6593284; S-(hydroxymethyl)glutathione dehydrogenase / alcohol dehydrogenase: Fdh (6594021).
Trichloroethanol <=> Trichloroethanol glucuronide. Trichloroethanol + UDP-glucuronate <=> Trichloroethanol glucuronide + UDP (R07106, EC 2.4.1.17). Catalysed by glucuronosyltransferase: 6588742, Ugt307A1 (6595462), Ugt37E1 (6589243), 6594478, Ugt35A1 (6594480), 6593809, Ugt37D1 (6589242), Ugt316A1 (6601498), Ugt49B1 (6591137), Ugt36A1 (6589028), 6588740, Ugt36F1 (6588738), 6588739, 6588699, Ugt37C2 (6589244), 6593810, Ugt35C1 (6594076), Ugt302K1 (6594473), Ugt304A1 (6594481), Ugt303A1 (6594482), Ugt317A1 (6595368), Ugt301D1 (113565648), 6593808, Ugt49C1 (6591138).
Trichloroethene => S-(1,2-Dichlorovinyl)glutathione. Trichloroethene + Glutathione <=> S-(1,2-Dichlorovinyl)glutathione + Hydrochloric acid (R07100, EC 2.5.1.18). Catalysed by glutathione S-transferase: GstD1, 6598611, 6592320, GstO1, GstE12, GstE11, 6593094, 6592322, gfzf, GstT4, Mgstl, GstE13, GstE2, GstE4, 6592323, GstE9, GstE10, GstE1, GstT3, 6598610, 6598613, 6598615, 6598616, GstD11, 6600403, 6600404, GstE14; prostaglandin-H2 D-isomerase / glutathione transferase: GstS1.
2-Bromoacetaldehyde => S-(Formylmethyl)glutathione. 2-Bromoacetaldehyde + Glutathione <=> S-(Formylmethyl)glutathione + Hydrobromic acid (R07116, EC 2.5.1.18). Catalysed by glutathione S-transferase: GstD1, 6598611, 6592320, GstO1, GstE12, GstE11, 6593094, 6592322, gfzf, GstT4, Mgstl, GstE13, GstE2, GstE4, 6592323, GstE9, GstE10, GstE1, GstT3, 6598610, 6598613, 6598615, 6598616, GstD11, 6600403, 6600404, GstE14; prostaglandin-H2 D-isomerase / glutathione transferase: GstS1.
1,2-Dibromoethane => Glutathione episulfonium ion. 1,2-Dibromoethane + Glutathione + H+ <=> Glutathione episulfonium ion + 2 Hydrobromic acid (R07113, EC 2.5.1.18). Catalysed by glutathione S-transferase: GstD1, 6598611, 6592320, GstO1, GstE12, GstE11, 6593094, 6592322, gfzf, GstT4, Mgstl, GstE13, GstE2, GstE4, 6592323, GstE9, GstE10, GstE1, GstT3, 6598610, 6598613, 6598615, 6598616, GstD11, 6600403, 6600404, GstE14; prostaglandin-H2 D-isomerase / glutathione transferase: GstS1.
Aflatoxin B1-exo-8,9-epoxide => Aflatoxin B1exo-8,9-epoxide-GSH. Aflatoxin B1-exo-8,9-epoxide + Glutathione <=> Aflatoxin B1exo-8,9-epoxide-GSH (R09409, EC 2.5.1.18). Catalysed by glutathione S-transferase: GstD1, 6598611, 6592320, GstO1, GstE12, GstE11, 6593094, 6592322, gfzf, GstT4, Mgstl, GstE13, GstE2, GstE4, 6592323, GstE9, GstE10, GstE1, GstT3, 6598610, 6598613, 6598615, 6598616, GstD11, 6600403, 6600404, GstE14; prostaglandin-H2 D-isomerase / glutathione transferase: GstS1.
Links 4-(Methylnitrosamino)-1-(3-pyridyl)-1-butanol and 4-(Methylnitrosamino)-1-(3-pyridyl)-1-butanol glucuronide. 4-(Methylnitrosamino)-1-(3-pyridyl)-1-butanol + UDP-glucuronate <=> 4-(Methylnitrosamino)-1-(3-pyridyl)-1-butanol glucuronide + UDP (R09426, EC 2.4.1.17). Catalysed by glucuronosyltransferase: 6588742, Ugt307A1, Ugt37E1, 6594478, Ugt35A1, 6593809, Ugt37D1, Ugt316A1, Ugt49B1, Ugt36A1, 6588740, Ugt36F1, 6588739, 6588699, Ugt37C2, 6593810, Ugt35C1, Ugt302K1, Ugt304A1, Ugt303A1, Ugt317A1, Ugt301D1, 6593808, Ugt49C1.
Links 4-(Methylnitrosamino)-1-(3-pyridyl)-1-butanol and NNAL-N-glucuronide. 4-(Methylnitrosamino)-1-(3-pyridyl)-1-butanol + UDP-glucuronate <=> NNAL-N-glucuronide + UDP (R09427, EC 2.4.1.17). Catalysed by glucuronosyltransferase: 6588742, Ugt307A1, Ugt37E1, 6594478, Ugt35A1, 6593809, Ugt37D1, Ugt316A1, Ugt49B1, Ugt36A1, 6588740, Ugt36F1, 6588739, 6588699, Ugt37C2, 6593810, Ugt35C1, Ugt302K1, Ugt304A1, Ugt303A1, Ugt317A1, Ugt301D1, 6593808, Ugt49C1.

Name of this pathway: Metabolism of xenobiotics by cytochrome P450 - Drosophila persimilis
KEGG pathway dpe00980
Class: Metabolism > Xenobiotics biodegradation and metabolism
